Organism: Homo sapiens

Components:
NPC1 (NPC intracellular cholesterol transporter 1, UniProt O15118)
DIPK1A (Divergent protein kinase domain 1A, UniProt Q5T7M9)
DIPK1B (Divergent protein kinase domain 1B, UniProt Q5VUD6)
SUSD1 (Sushi domain-containing protein 1, UniProt Q6UWL2)

hu.MAP: huMAP3_07629.1
Evidence: machine learning method evidence used in automatic assertion (ECO:0008004)

Complex: Predicted complex DIPK1A-DIPK1B-NPC1-SUSD1
Complex Portal accession: CPX-19035